A KEGG organism pathway
Organism: Klebsiella terrigena (Prokaryotes > Bacteria > Enterobacteria > Klebsiella)
Derived from the reference map by orthology, which does not show that the pathway is active here.

Reactions:
Trinitrotoluene => 4-Hydroxylamino-2,6-dinitrotoluene. Trinitrotoluene + 2 NADPH + 2 H+ <=> 4-Hydroxylamino-2,6-dinitrotoluene + 2 NADP+ + H2O (R08014, EC 1.-.-.-). Catalysed by nitroreductase: nfsA (NCTC13098_05119); nitroreductase / dihydropteridine reductase: nfnB (NCTC13098_05509); N-ethylmaleimide reductase: nemA (NCTC13098_03310).
Trinitrotoluene => 4-Hydroxylamino-2,6-dinitrotoluene. Trinitrotoluene + 2 NADH + 2 H+ <=> 4-Hydroxylamino-2,6-dinitrotoluene + 2 NAD+ + H2O (R08017, EC 1.-.-.-). Catalysed by nitroreductase: nfsA; nitroreductase / dihydropteridine reductase: nfnB; N-ethylmaleimide reductase: nemA.
Trinitrotoluene => 2-Hydroxylamino-4,6-dinitrotoluene. Trinitrotoluene + 2 NADH + 2 H+ <=> 2-Hydroxylamino-4,6-dinitrotoluene + 2 NAD+ + H2O (R08042, EC 1.-.-.-). Catalysed by nitroreductase: nfsA; nitroreductase / dihydropteridine reductase: nfnB; N-ethylmaleimide reductase: nemA.

This pathway is Nitrotoluene degradation - Klebsiella terrigena.
KEGG pathway rtg00633
Class: Metabolism > Xenobiotics biodegradation and metabolism
